Organism: Acidihalobacter yilgarnensis. Proteins placed by automatic annotation (unreviewed entries).

Sub-pathway: sirohydrochlorin from precorrin-2
Step 1 of 1: precorrin-2 dehydrogenase (EC 1.3.1.76). Genes: BI364_05150 (A0A1D8ILV6), BI364_05275 (A0A1D8ILX2), BI364_07465 (A0A1D8IN33)
  precorrin-2 + NAD(+) = sirohydrochlorin + NADH + 2 H(+) [RHEA:15613]

Pathway: siroheme biosynthesis (porphyrin-containing compound metabolism) in Acidihalobacter yilgarnensis.
